# Homologous recombination - Nicoliella spurrieriana
KEGG pathway lbe03440
Organism: Nicoliella spurrieriana (Prokaryotes > Bacteria > Bacilli > Nicoliella)
Genes are placed on KEGG's reference pathway by orthology. The organism may not use every step.
Class: Genetic Information Processing > Replication and repair

[Genes]
- recJ (MOO44_06215): single-stranded-DNA-specific exonuclease RecJ [K07462; EC 3.1.-.-]
- ssb (MOO44_03565): single-stranded DNA-binding protein [K03111]
- recF (MOO44_03545): DNA replication/repair protein RecF [K03629]
- recO (MOO44_06515): DNA repair protein RecO [K03584]
- recR (MOO44_02175): recombination mediator RecR [K06187]
- recA (MOO44_07995): recombinase RecA [K03553]
- polA (MOO44_07460): DNA polymerase I [K02335; EC 2.7.7.7]
- ruvA (MOO44_07970): Holliday junction branch migration protein RuvA [K03550]
- ruvB (MOO44_07965): Holliday junction branch migration DNA helicase RuvB [K03551; EC 5.6.2.4]
- recG (MOO44_07040): ATP-dependent DNA helicase RecG [K03655; EC 5.6.2.4]
- MOO44_06035: ATP-dependent RecD-like DNA helicase [K03581; EC 3.1.11.5]
- dnaE (MOO44_06565): DNA polymerase III subunit alpha [K02337; EC 2.7.7.7]
- MOO44_06320: PolC-type DNA polymerase III [K03763; EC 2.7.7.7]
- dnaN (MOO44_03530): DNA polymerase III subunit beta [K02338; EC 2.7.7.7]
- dnaX (MOO44_02185): DNA polymerase III subunit gamma/tau [K02343; EC 2.7.7.7]
- holA (MOO44_06140): DNA polymerase III subunit delta [K02340; EC 2.7.7.7]
- holB (MOO44_02155): DNA polymerase III subunit delta' [K02341; EC 2.7.7.7]
- MOO44_01920: 3'-5' exonuclease [K02342; EC 2.7.7.7]
- priA (MOO44_07095): primosomal protein N' [K04066; EC 5.6.2.4]
